Lysine biosynthesis in Oceanobacillus iheyensis HTE831
Subsystem of EMBL GEMs Oceanobacillus iheyensis HTE831, a genome-scale metabolic model of Oceanobacillus iheyensis HTE831. It holds 3 reactions and 2 genes.
The model file names no subsystems; reactions are grouped by the subsystem or pathway that their identifiers have in BiGG, VMH, KEGG or MetaCyc, so a group may be only a fragment of its pathway.

- Acetyl-CoA + H2O + 2,3,4,5-Tetrahydrodipicolinate → Coenzyme A + N-Acetyl-L-2-amino-6-oxopimelate in the cytosol. L-2,3,4,5-tetrahydrodipicolinate N2-acetyltransferase (EC 2.3.1.89), encoded by WP_011066871.1.
- L-Glutamate + N-Acetyl-L-2-amino-6-oxopimelate ⇌ 2-Oxoglutarate + N6-Acetyl-LL-2,6-diaminoheptanedioate in the cytosol. E N-acetyl-L,L-diaminopimelate aminotransferase (EC 2.6.1.-), encoded by WP_011065479.1.
- H2O + N6-Acetyl-LL-2,6-diaminoheptanedioate ⇌ LL-2,6-Diaminoheptanedioate + Acetate in the cytosol. N-acetyl-L,L-diaminopimelate deacetylase (EC 3.5.1.47), no gene assigned.

Genes: WP_011065479.1, WP_011066871.1